Organism: Candidatus Hamiltonella defensa Bemisia tabaci MEAM1, genome GCF_002285855.1 (Gammaproteobacteria); 7 of 12 orthologous groups of one pathway present.

- AtpA, FoF1-type ATP synthase, alpha subunit (COG0056; EC 7.1.2.2): BA171_RS03600 (WP_016857432.1, 513 aa)
  ATP + H2O + 4 H(+)(in) = ADP + phosphate + 5 H(+)(out)
- AtpD, FoF1-type ATP synthase, beta subunit (COG0055; EC 7.1.2.2): BA171_RS03590 (WP_016857430.1, 460 aa)
  ATP + H2O + 4 H(+)(in) = ADP + phosphate + 5 H(+)(out)
- AtpG, FoF1-type ATP synthase, gamma subunit (COG0224; EC 7.1.2.2): BA171_RS03595 (WP_016857431.1, 289 aa)
  ATP + H2O + 4 H(+)(in) = ADP + phosphate + 5 H(+)(out)
- AtpH, FoF1-type ATP synthase, delta subunit (COG0712; EC 7.1.2.2): BA171_RS03605 (WP_016857433.1, 176 aa)
  ATP + H2O + 4 H(+)(in) = ADP + phosphate + 5 H(+)(out)
- AtpC, FoF1-type ATP synthase, epsilon subunit (COG0355; EC 7.1.2.2): BA171_RS03585 (WP_015874590.1, 139 aa)
  ATP + H2O + 4 H(+)(in) = ADP + phosphate + 5 H(+)(out)
- AtpB, FoF1-type ATP synthase, membrane subunit a (COG0356; EC 7.1.2.2): BA171_RS03620 (WP_016857435.1, 274 aa)
  ATP + H2O + 4 H(+)(in) = ADP + phosphate + 5 H(+)(out)
- AtpF, FoF1-type ATP synthase, membrane subunit b or b' (COG0711; EC 7.1.2.2): BA171_RS03610 (WP_016857434.1, 156 aa)
  ATP + H2O + 4 H(+)(in) = ADP + phosphate + 5 H(+)(out)
Not found in this genome: AtpE (COG0636), AtpI (COG3312), AtpZ (COG5336), Atp1 (COG5756), AtpR (COG5757)

Pathway or system: FoF1-type ATP synthase.
